A KEGG organism pathway
Organism: Pandoraea pnomenusa RB38 (Prokaryotes > Bacteria > Betaproteobacteria > Pandoraea)
Genes are placed on KEGG's reference pathway by orthology. The organism may not use every step.

[Reaction sequence 1]
Step 1: Palmitoyl-CoA => trans-Hexadec-2-enoyl-CoA. Palmitoyl-CoA + FAD <=> trans-Hexadec-2-enoyl-CoA + FADH2 (R01279, EC 1.3.8.7, 1.3.99.-). Catalysed by acyl-CoA dehydrogenase: DA70_06920; acyl-CoA dehydrogenase: DA70_02815.
Step 2: trans-Hexadec-2-enoyl-CoA <=> (S)-3-Hydroxyhexadecanoyl-CoA. (S)-3-Hydroxyhexadecanoyl-CoA <=> trans-Hexadec-2-enoyl-CoA + H2O (R04738, EC 4.2.1.17). Catalysed by enoyl-CoA hydratase: DA70_18870.
Step 3: (S)-3-Hydroxyhexadecanoyl-CoA <=> 3-Oxopalmitoyl-CoA. (S)-3-Hydroxyhexadecanoyl-CoA + NAD+ <=> 3-Oxopalmitoyl-CoA + NADH + H+ (R04737, EC 1.1.1.35). Catalysed by 3-hydroxyacyl-CoA dehydrogenase: DA70_02950, DA70_12350.
Step 4: 3-Oxopalmitoyl-CoA <=> Tetradecanoyl-CoA + Acetyl-CoA. Tetradecanoyl-CoA + Acetyl-CoA <=> CoA + 3-Oxopalmitoyl-CoA (R03991, EC 2.3.1.16). Catalysed by acetyl-CoA acyltransferase: DA70_12345.
Step 5: Tetradecanoyl-CoA => trans-Tetradec-2-enoyl-CoA. Tetradecanoyl-CoA + FAD <=> trans-Tetradec-2-enoyl-CoA + FADH2 (R03990, EC 1.3.8.7, 1.3.99.-). Catalysed by acyl-CoA dehydrogenase: DA70_06920; acyl-CoA dehydrogenase: DA70_02815.
Step 6: trans-Tetradec-2-enoyl-CoA <=> (S)-3-Hydroxytetradecanoyl-CoA. (S)-3-Hydroxytetradecanoyl-CoA <=> trans-Tetradec-2-enoyl-CoA + H2O (R04740, EC 4.2.1.17). Catalysed by enoyl-CoA hydratase: DA70_18870.
Step 7: (S)-3-Hydroxytetradecanoyl-CoA <=> 3-Oxotetradecanoyl-CoA. (S)-3-Hydroxytetradecanoyl-CoA + NAD+ <=> 3-Oxotetradecanoyl-CoA + NADH (R04739, EC 1.1.1.35). Catalysed by 3-hydroxyacyl-CoA dehydrogenase: DA70_02950, DA70_12350.
Step 8: 3-Oxotetradecanoyl-CoA <=> Lauroyl-CoA + Acetyl-CoA. Lauroyl-CoA + Acetyl-CoA <=> CoA + 3-Oxotetradecanoyl-CoA (R03858, EC 2.3.1.16). Catalysed by acetyl-CoA acyltransferase: DA70_12345.
Step 9: Lauroyl-CoA => 2-trans-Dodecenoyl-CoA. Lauroyl-CoA + FAD <=> 2-trans-Dodecenoyl-CoA + FADH2 (R03857, EC 1.3.8.7, 1.3.99.-). Catalysed by acyl-CoA dehydrogenase: DA70_06920; acyl-CoA dehydrogenase: DA70_02815.
Step 10: 2-trans-Dodecenoyl-CoA <=> (S)-3-Hydroxydodecanoyl-CoA. (S)-3-Hydroxydodecanoyl-CoA <=> 2-trans-Dodecenoyl-CoA + H2O (R04170, EC 4.2.1.17). Catalysed by enoyl-CoA hydratase: DA70_18870.
Step 11: (S)-3-Hydroxydodecanoyl-CoA <=> 3-Oxododecanoyl-CoA. (S)-3-Hydroxydodecanoyl-CoA + NAD+ <=> 3-Oxododecanoyl-CoA + NADH + H+ (R04741, EC 1.1.1.35). Catalysed by 3-hydroxyacyl-CoA dehydrogenase: DA70_02950, DA70_12350.
Step 12: 3-Oxododecanoyl-CoA <=> Decanoyl-CoA + Acetyl-CoA. Decanoyl-CoA + Acetyl-CoA <=> CoA + 3-Oxododecanoyl-CoA (R04742, EC 2.3.1.16). Catalysed by acetyl-CoA acyltransferase: DA70_12345.
Step 13: Decanoyl-CoA => trans-Dec-2-enoyl-CoA. Decanoyl-CoA + FAD <=> trans-Dec-2-enoyl-CoA + FADH2 (R04754, EC 1.3.8.7, 1.3.99.-). Catalysed by acyl-CoA dehydrogenase: DA70_06920; acyl-CoA dehydrogenase: DA70_02815.
Step 14: trans-Dec-2-enoyl-CoA <=> (S)-Hydroxydecanoyl-CoA. (S)-Hydroxydecanoyl-CoA <=> trans-Dec-2-enoyl-CoA + H2O (R04744, EC 4.2.1.17). Catalysed by enoyl-CoA hydratase: DA70_18870.
Step 15: (S)-Hydroxydecanoyl-CoA <=> 3-Oxodecanoyl-CoA. (S)-Hydroxydecanoyl-CoA + NAD+ <=> 3-Oxodecanoyl-CoA + NADH + H+ (R04743, EC 1.1.1.35). Catalysed by 3-hydroxyacyl-CoA dehydrogenase: DA70_02950, DA70_12350.
Step 16: 3-Oxodecanoyl-CoA <=> Octanoyl-CoA + Acetyl-CoA. Octanoyl-CoA + Acetyl-CoA <=> CoA + 3-Oxodecanoyl-CoA (R03778, EC 2.3.1.16). Catalysed by acetyl-CoA acyltransferase: DA70_12345.
Step 17: Octanoyl-CoA => trans-Oct-2-enoyl-CoA. Octanoyl-CoA + FAD <=> trans-Oct-2-enoyl-CoA + FADH2 (R03777, EC 1.3.8.7, 1.3.99.-). Catalysed by acyl-CoA dehydrogenase: DA70_06920; acyl-CoA dehydrogenase: DA70_02815.
Step 18: trans-Oct-2-enoyl-CoA <=> (S)-3-Hydroxyoctanoyl-CoA. (S)-3-Hydroxyoctanoyl-CoA <=> trans-Oct-2-enoyl-CoA + H2O (R04746, EC 4.2.1.17). Catalysed by enoyl-CoA hydratase: DA70_18870.
Step 19: (S)-3-Hydroxyoctanoyl-CoA <=> 3-Oxooctanoyl-CoA. (S)-3-Hydroxyoctanoyl-CoA + NAD+ <=> 3-Oxooctanoyl-CoA + NADH + H+ (R04745, EC 1.1.1.35). Catalysed by 3-hydroxyacyl-CoA dehydrogenase: DA70_02950, DA70_12350.
Step 20: 3-Oxooctanoyl-CoA <=> Hexanoyl-CoA + Acetyl-CoA. Hexanoyl-CoA + Acetyl-CoA <=> CoA + 3-Oxooctanoyl-CoA (R04747, EC 2.3.1.16). Catalysed by acetyl-CoA acyltransferase: DA70_12345.
Step 21: Hexanoyl-CoA => trans-Hex-2-enoyl-CoA. Hexanoyl-CoA + FAD <=> trans-Hex-2-enoyl-CoA + FADH2 (R04751, EC 1.3.8.7, 1.3.99.-). Catalysed by acyl-CoA dehydrogenase: DA70_06920; acyl-CoA dehydrogenase: DA70_02815.
Step 22: trans-Hex-2-enoyl-CoA <=> (S)-Hydroxyhexanoyl-CoA. (S)-Hydroxyhexanoyl-CoA <=> trans-Hex-2-enoyl-CoA + H2O (R04749, EC 4.2.1.17). Catalysed by enoyl-CoA hydratase: DA70_18870.
Step 23: (S)-Hydroxyhexanoyl-CoA <=> 3-Oxohexanoyl-CoA. (S)-Hydroxyhexanoyl-CoA + NAD+ <=> 3-Oxohexanoyl-CoA + NADH + H+ (R04748, EC 1.1.1.35). Catalysed by 3-hydroxyacyl-CoA dehydrogenase: DA70_02950, DA70_12350.
Step 24: 3-Oxohexanoyl-CoA <=> Butanoyl-CoA + Acetyl-CoA. Acetyl-CoA + Butanoyl-CoA <=> CoA + 3-Oxohexanoyl-CoA (R01177, EC 2.3.1.16, 2.3.1.9). Catalysed by acetyl-CoA C-acetyltransferase: DA70_02455, DA70_02480, DA70_02800, DA70_13310, DA70_14300, DA70_15775, DA70_21980, DA70_22135; acetyl-CoA acyltransferase: DA70_12345.
Step 25: Butanoyl-CoA => Crotonoyl-CoA. Butanoyl-CoA + FAD <=> FADH2 + Crotonoyl-CoA (R01175, EC 1.3.8.7, 1.3.99.-). Catalysed by acyl-CoA dehydrogenase: DA70_06920; acyl-CoA dehydrogenase: DA70_02815.
Step 26: Crotonoyl-CoA <=> (S)-3-Hydroxybutanoyl-CoA. (S)-3-Hydroxybutanoyl-CoA <=> Crotonoyl-CoA + H2O (R03026, EC 4.2.1.17). Catalysed by enoyl-CoA hydratase: DA70_18870.
Step 27: (S)-3-Hydroxybutanoyl-CoA <=> Acetoacetyl-CoA. (S)-3-Hydroxybutanoyl-CoA + NAD+ <=> Acetoacetyl-CoA + NADH + H+ (R01975, EC 1.1.1.35). Catalysed by 3-hydroxyacyl-CoA dehydrogenase: DA70_02950, DA70_12350.
Step 28: Acetoacetyl-CoA <=> Acetyl-CoA. 2 Acetyl-CoA <=> CoA + Acetoacetyl-CoA (R00238, EC 2.3.1.16, 2.3.1.9). Catalysed by acetyl-CoA C-acetyltransferase: DA70_02455, DA70_02480, DA70_02800, DA70_13310, DA70_14300, DA70_15775, DA70_21980, DA70_22135; acetyl-CoA acyltransferase: DA70_12345.

[Further reactions]
Hexadecanoic acid <=> Palmitoyl-CoA. ATP + Hexadecanoic acid + CoA <=> AMP + Palmitoyl-CoA + Diphosphate (R01280, EC 6.2.1.3). Catalysed by long-chain-fatty-acid---CoA ligase: DA70_01295, DA70_02795, DA70_18435, DA70_21205, DA70_23375.
Glutaryl-CoA => Crotonoyl-CoA. Glutaryl-CoA + FAD <=> FADH2 + Crotonoyl-CoA + CO2 (R02487, EC 1.3.8.6). Catalysed by glutaryl-CoA dehydrogenase: DA70_23245.
Primary alcohol <=> Aldehyde. Primary alcohol + NAD+ <=> Aldehyde + NADH + H+ (R00623, EC 1.1.1.1). Catalysed by S-(hydroxymethyl)glutathione dehydrogenase / alcohol dehydrogenase: DA70_20165; alcohol dehydrogenase, propanol-preferring: DA70_04090; alcohol dehydrogenase: DA70_18460.
Aldehyde <=> Fatty acid. Aldehyde + NAD+ + H2O <=> Fatty acid + NADH + H+ (R00631, EC 1.2.1.3). Catalysed by aldehyde dehydrogenase (NAD+): DA70_05010, DA70_09905, DA70_23920.
Oxidized rubredoxin => Reduced rubredoxin. 2 Reduced rubredoxin + NAD+ + H+ <=> 2 Oxidized rubredoxin + NADH (R02000, EC 1.18.1.3). Catalysed by 3-phenylpropionate/trans-cinnamate dioxygenase ferredoxin reductase component: DA70_03300.

Name of this pathway: Fatty acid degradation - Pandoraea pnomenusa RB38
KEGG pathway ppno00071
Class: Metabolism > Lipid metabolism

[Modules complete in this genome]
beta-Oxidation, acyl-CoA synthesis (M00086)
beta-Oxidation (M00087)
